Organism: Panicum hallii ("FIL2")

Inferred computationally, by protein orthology, from the curated rice pathway; names of forms and residue numbers follow that pathway's proteins.

Steps:

1. sulfate+ATP->diphosphate+adenosine 5'-phosphosulfate
Inputs: ATP + SO4(2-)
Outputs: APS + diphosphate
Compartment: plastid stroma
Catalyst: sulfate adenylyltransferase, sulfate adenylyltransferase (ATP) activity (EC 2.7.7.4)
Where:
  SO4(2-) = sulfate
  APS = 5'-adenylyl sulfate(2-)
  sulfate adenylyltransferase = any of GQ55_9G089300, GQ55_7G020700

Members (2): GQ55_7G020700, GQ55_9G089300

These steps make up the pathway: Sulfate activation for sulfonation
Plant Reactome R-PHA-1119529; GO: 3'-phosphoadenosine 5'-phosphosulfate biosynthetic process (GO:0050428)

Part of: Inorganic nutrients metabolism